Chromatin organisation > nucleosome remodeling > other chromatin remodeling activities > SSO1653-like group
Coffea canephora, MapMan bin assignment (PLAZA 5.0)

Identifier: 12.4.8.2
Parent bin: Chromatin organisation > nucleosome remodeling > other chromatin remodeling activities
Child terms with annotated genes: Chromatin organisation > nucleosome remodeling > other chromatin remodeling activities > SSO1653-like group > chromatin remodeling factor (SHPRH) (2); Chromatin organisation > nucleosome remodeling > other chromatin remodeling activities > SSO1653-like group > chromatin remodeling factor (Mot1) (1); Chromatin organisation > nucleosome remodeling > other chromatin remodeling activities > SSO1653-like group > chromatin remodeling factor (ERCC6) (3)

Chromatin organisation > nucleosome remodeling > other chromatin remodeling activities > SSO1653-like group > chromatin remodeling factor (SHPRH) (2):
- Cc00_g05310
- Cc02_g05220

Chromatin organisation > nucleosome remodeling > other chromatin remodeling activities > SSO1653-like group > chromatin remodeling factor (Mot1) (1):
Cc11_g04400

Chromatin organisation > nucleosome remodeling > other chromatin remodeling activities > SSO1653-like group > chromatin remodeling factor (ERCC6) (3):
- Cc01_g18180
- Cc02_g29430
- Cc05_g07380
